Clusters of the STRING functional association network
Organism: Schizosaccharomyces japonicus yFS275
Each line gives the genes, then the name.

SJAG_00903, SJAG_00988, SJAG_01088, SJAG_00181, SJAG_01575, SJAG_01612, SJAG_01995, SJAG_01316, SJAG_01351, SJAG_03744, SJAG_03316, SJAG_03494, SJAG_04858 -> Glutathione synthesis and recycling, and Peptidase family M1 domain
SJAG_00988, SJAG_01612, SJAG_01351, SJAG_03744, SJAG_03316, SJAG_03494, SJAG_04858 -> Glutathione synthesis and recycling
SJAG_00250, SJAG_00257, SJAG_00305, SJAG_00413, SJAG_00506, SJAG_00593, SJAG_00869, SJAG_00947, SJAG_00982, SJAG_01458, SJAG_01492, SJAG_01690, SJAG_01743, SJAG_01850, SJAG_01946, SJAG_02007, SJAG_02741, SJAG_02769, SJAG_02788, SJAG_02142, SJAG_02145, SJAG_02146, SJAG_02197, SJAG_02291, SJAG_03746, SJAG_02985, SJAG_03198, SJAG_03251, SJAG_03313, SJAG_03450, SJAG_03471, SJAG_03493, SJAG_03786, SJAG_03909, SJAG_03972, SJAG_04031, SJAG_04107, SJAG_04124, SJAG_04225, SJAG_04337, SJAG_04390, SJAG_04499, SJAG_04503, SJAG_04620, SJAG_04684, SJAG_04685, SJAG_04752, SJAG_04954, SJAG_04972, SJAG_05005 -> Mixed, incl. Fatty acid metabolic process, and Phase I - Functionalization of compounds
SJAG_00250, SJAG_00305, SJAG_00413, SJAG_01458, SJAG_01690, SJAG_01743, SJAG_01850, SJAG_01946, SJAG_02007, SJAG_02741, SJAG_02769, SJAG_02142, SJAG_02985, SJAG_03198, SJAG_03313, SJAG_03450, SJAG_03471, SJAG_03786, SJAG_03909, SJAG_03972, SJAG_04107, SJAG_04499, SJAG_04620, SJAG_04684, SJAG_04972, SJAG_05005 -> Mixed, incl. Fatty acid biosynthesis, and Acetate metabolic process
SJAG_00413, SJAG_01458, SJAG_01690, SJAG_01743, SJAG_02741, SJAG_02769, SJAG_02142, SJAG_02985, SJAG_03450, SJAG_03786, SJAG_04499, SJAG_04620, SJAG_04684 -> Mixed, incl. Acetate metabolic process, and Fatty acid beta-oxidation
SJAG_00413, SJAG_01743, SJAG_02741, SJAG_02769, SJAG_02142, SJAG_02985, SJAG_03786, SJAG_04499 -> Acetate metabolic process, and Synthesis and degradation of ketone bodies
SJAG_00250, SJAG_00305, SJAG_01946, SJAG_02007, SJAG_03198, SJAG_03313, SJAG_03471, SJAG_03909, SJAG_03972, SJAG_04107, SJAG_04972 -> Fatty acid biosynthesis
SJAG_01946, SJAG_03198, SJAG_03313, SJAG_03972, SJAG_04107, SJAG_04972 -> Fatty acid synthase activity
SJAG_00257, SJAG_00506, SJAG_00593, SJAG_00869, SJAG_00947, SJAG_00982, SJAG_01492, SJAG_02788, SJAG_02145, SJAG_02146, SJAG_02197, SJAG_02291, SJAG_03746, SJAG_03251, SJAG_03493, SJAG_04031, SJAG_04124, SJAG_04225, SJAG_04337, SJAG_04390, SJAG_04503, SJAG_04685, SJAG_04752, SJAG_04954 -> Mixed, incl. Cytochrome P450 - arranged by substrate type, and AMP-binding enzyme
SJAG_00257, SJAG_00869, SJAG_00947, SJAG_00982, SJAG_01492, SJAG_02788, SJAG_02146, SJAG_02197, SJAG_03251, SJAG_03493, SJAG_04031, SJAG_04225, SJAG_04337, SJAG_04390, SJAG_04503, SJAG_04685, SJAG_04752 -> Cytochrome P450 - arranged by substrate type, and AMP-binding enzyme
SJAG_00257, SJAG_00869, SJAG_00947, SJAG_00982, SJAG_02788, SJAG_02197, SJAG_03493, SJAG_04031, SJAG_04225, SJAG_04503, SJAG_04752 -> Cytochrome P450 - arranged by substrate type, and AMP-binding enzyme, C-terminal domain superfamily
SJAG_00257, SJAG_00869, SJAG_00947, SJAG_00982, SJAG_03493, SJAG_04225 -> AMP-binding enzyme, C-terminal domain superfamily, and Cytochrome P450 - arranged by substrate type
SJAG_02788, SJAG_02197, SJAG_04031, SJAG_04503, SJAG_04752 -> Mixed, incl. Condensation domain, and MAP-kinase scaffold activity
SJAG_00237, SJAG_00240, SJAG_00281, SJAG_00350, SJAG_00493, SJAG_00920, SJAG_01457, SJAG_01629, lcl3, SJAG_01795, SJAG_01906, SJAG_02010, SJAG_01262, SJAG_02567, SJAG_02623, SJAG_02647, SJAG_02687, SJAG_02734, SJAG_02154, SJAG_02389, SJAG_03743, SJAG_02948, SJAG_02963, SJAG_03020, SJAG_03108, SJAG_03196, SJAG_01414, SJAG_03492, SJAG_03646, SJAG_03804, SJAG_03822, SJAG_03940, SJAG_04027, SJAG_04048, SJAG_04128, SJAG_04276, SJAG_04305, SJAG_04320, SJAG_04790, SJAG_04842, SJAG_05002 -> Mixed, incl. Glycolysis / Gluconeogenesis, and FCP1 homology domain
SJAG_00237, SJAG_00240, SJAG_00281, SJAG_00350, SJAG_00493, SJAG_01457, SJAG_01629, lcl3, SJAG_01795, SJAG_02010, SJAG_01262, SJAG_02647, SJAG_02734, SJAG_02154, SJAG_03743, SJAG_02948, SJAG_02963, SJAG_03020, SJAG_03108, SJAG_03196, SJAG_01414, SJAG_03492, SJAG_03804, SJAG_03822, SJAG_04027, SJAG_04048, SJAG_04276, SJAG_04305, SJAG_04320, SJAG_04790, SJAG_04842, SJAG_05002 -> Mixed, incl. Glycolysis / Gluconeogenesis, and Alditol catabolic process
SJAG_00240, SJAG_00350, SJAG_00493, SJAG_01457, SJAG_01629, lcl3, SJAG_01795, SJAG_02010, SJAG_02647, SJAG_02734, SJAG_02154, SJAG_03743, SJAG_02948, SJAG_02963, SJAG_03020, SJAG_03196, SJAG_01414, SJAG_03492, SJAG_03804, SJAG_03822, SJAG_04305, SJAG_04790, SJAG_04842, SJAG_05002 -> Mixed, incl. Fatty acid degradation, and Pyruvate decarboxylase activity
SJAG_00240, SJAG_00350, SJAG_01457, SJAG_01629, lcl3, SJAG_02010, SJAG_02647, SJAG_02734, SJAG_03743, SJAG_02963, SJAG_03020, SJAG_03196, SJAG_01414, SJAG_03822, SJAG_04842, SJAG_05002 -> Mixed, incl. Ethanol metabolic process, and Pyruvate decarboxylase activity
SJAG_00240, SJAG_01457, SJAG_02010, SJAG_02734, SJAG_03743, SJAG_02963, SJAG_03196, SJAG_01414, SJAG_03822, SJAG_04842 -> Ethanol metabolic process, and Pyruvate decarboxylase activity
SJAG_00240, SJAG_02010, SJAG_02734, SJAG_03743, SJAG_01414 -> Glycolytic fermentation to ethanol, and Pyruvate decarboxylase activity
SJAG_00493, SJAG_02154, SJAG_03492, SJAG_03804, SJAG_04305, SJAG_04790 -> Mixed, incl. Alpha/beta hydrolase fold, and FAD binding domain
SJAG_00237, SJAG_01262, SJAG_04048, SJAG_04276, SJAG_04320 -> Alditol catabolic process, and Xylose isomerase-like superfamily
SJAG_02567, SJAG_02623, SJAG_02687, SJAG_02389, SJAG_03646 -> FCP1 homology domain, and Vacuolar protein processing
SJAG_00185, SJAG_01384, SJAG_01732, SJAG_01964, SJAG_02075, SJAG_01268, SJAG_02566, SJAG_02228, SJAG_02245, SJAG_03086, SJAG_03119, SJAG_03455, SJAG_04001, SJAG_04100, SJAG_04479 -> RHO GTPases Activate WASPs and WAVEs, and Arp2/3 complex binding
SJAG_00038, SJAG_00242, SJAG_01869, SJAG_03821, SJAG_03958, SJAG_04376, SJAG_04660 -> Aldo-keto reductase
SJAG_01384, SJAG_01964, SJAG_02075, SJAG_02245, SJAG_03086, SJAG_04100 -> Actin nucleation
SJAG_00039, SJAG_00027, SJAG_00070, SJAG_00461, SJAG_00501, SJAG_00519, SJAG_00605, SJAG_00633, SJAG_00685, SJAG_00839, SJAG_00890, SJAG_00978, SJAG_01089, SJAG_00134, SJAG_01443, SJAG_01539, SJAG_01784, SJAG_01824, SJAG_02009, SJAG_02107, SJAG_01209, SJAG_01310, SJAG_02596, SJAG_02648, SJAG_02696, SJAG_02713, SJAG_02783, SJAG_02148, SJAG_02191, SJAG_02230, SJAG_02297, SJAG_02369, SJAG_02412, SJAG_03723, SJAG_03759, SJAG_02950, SJAG_02951, SJAG_02954, SJAG_02960, SJAG_03174, SJAG_03188, SJAG_03336, SJAG_03373, SJAG_03660, SJAG_05314, SJAG_03811, SJAG_03818, SJAG_03852, SJAG_03934, SJAG_03977, SJAG_04192, SJAG_04263, SJAG_04334, SJAG_04495, SJAG_04728, SJAG_04882, SJAG_04970, SJAG_06622, SJAG_06621 -> Monosaccharide metabolic process, and Nucleotide-sugar metabolic process
SJAG_00039, SJAG_00027, SJAG_00070, SJAG_00461, SJAG_00501, SJAG_00605, SJAG_00633, SJAG_00685, SJAG_00839, SJAG_00134, SJAG_01824, SJAG_02009, SJAG_02107, SJAG_01209, SJAG_01310, SJAG_02596, SJAG_02648, SJAG_02696, SJAG_02713, SJAG_02783, SJAG_02148, SJAG_02230, SJAG_02297, SJAG_02369, SJAG_03759, SJAG_03174, SJAG_03336, SJAG_03373, SJAG_03660, SJAG_03811, SJAG_03852, SJAG_03934, SJAG_03977, SJAG_04192, SJAG_04263, SJAG_04334, SJAG_04495, SJAG_04882, SJAG_04970, SJAG_06622, SJAG_06621 -> Pentose phosphate pathway, and Glycolysis
SJAG_00039, SJAG_00027, SJAG_00070, SJAG_00461, SJAG_00501, SJAG_00605, SJAG_00633, SJAG_00685, SJAG_00839, SJAG_01824, SJAG_02009, SJAG_02107, SJAG_01310, SJAG_02596, SJAG_02648, SJAG_02696, SJAG_02713, SJAG_02783, SJAG_02148, SJAG_02230, SJAG_02297, SJAG_02369, SJAG_03759, SJAG_03336, SJAG_03373, SJAG_03660, SJAG_03852, SJAG_03934, SJAG_04192, SJAG_04263, SJAG_04334, SJAG_04495, SJAG_06622, SJAG_06621 -> Hexose metabolic process, and Pentose-phosphate shunt
SJAG_00039, SJAG_00027, SJAG_00070, SJAG_00461, SJAG_00501, SJAG_00605, SJAG_00685, SJAG_00839, SJAG_02009, SJAG_02107, SJAG_01310, SJAG_02596, SJAG_02648, SJAG_02713, SJAG_02783, SJAG_02230, SJAG_02369, SJAG_03336, SJAG_03373, SJAG_03660, SJAG_03934, SJAG_04192, SJAG_04263, SJAG_04334, SJAG_04495, SJAG_06622, SJAG_06621 -> NADH regeneration, and 6-phosphofructo-2-kinase
SJAG_00027, SJAG_00070, SJAG_00461, SJAG_00501, SJAG_00685, SJAG_02009, SJAG_02107, SJAG_01310, SJAG_02230, SJAG_02369, SJAG_03373, SJAG_03660, SJAG_03934, SJAG_04192, SJAG_04263, SJAG_06622, SJAG_06621 -> NADH regeneration, and Pentose-phosphate shunt, non-oxidative branch
SJAG_00461, SJAG_00685, SJAG_02009, SJAG_02107, SJAG_01310, SJAG_02369, SJAG_03373, SJAG_03660, SJAG_04192, SJAG_06622, SJAG_06621 -> NADH regeneration
SJAG_02009, SJAG_02369, SJAG_03373, SJAG_03660, SJAG_04192 -> Gluconeogenesis
SJAG_00070, SJAG_00501, SJAG_02230, SJAG_03934, SJAG_04263 -> Pentose-phosphate shunt, non-oxidative branch
SJAG_00605, SJAG_00839, SJAG_02648, SJAG_02783, SJAG_04334, SJAG_04495 -> Mannose metabolic process, and Gluconeogenesis
SJAG_00633, SJAG_01824, SJAG_02696, SJAG_02148, SJAG_02297, SJAG_03852 -> Pentose-phosphate shunt, oxidative branch
SJAG_00134, SJAG_01209, SJAG_03174, SJAG_03811, SJAG_04882, SJAG_04970 -> Ribose-phosphate pyrophosphokinase, and Phosphoglucomutase activity
SJAG_00519, SJAG_00890, SJAG_00978, SJAG_01089, SJAG_01443, SJAG_01784, SJAG_03723, SJAG_02950, SJAG_02951, SJAG_02954, SJAG_02960, SJAG_03188, SJAG_03818, SJAG_04728 -> Nucleotide-sugar biosynthetic process
SJAG_01089, SJAG_01784, SJAG_02950, SJAG_02951, SJAG_02954 -> UDP-D-galactose metabolic process
SJAG_00519, SJAG_00978, SJAG_01443, SJAG_03723, SJAG_04728 -> Synthesis of UDP-N-acetyl-glucosamine
SJAG_00020, SJAG_00097, SJAG_00287, SJAG_00358, SJAG_05230, SJAG_02016, SJAG_01118, SJAG_01363, SJAG_02126, SJAG_00021, SJAG_02302, SJAG_02450, SJAG_02496, SJAG_02940, SJAG_03933, SJAG_03961, SJAG_04063, SJAG_04244, SJAG_04359, SJAG_04367, SJAG_04592 -> Mixed, incl. Transferase family, and FAD dependent oxidoreductase
